Photosynthesis > photophosphorylation > linear electron flow > ferredoxin-NADP reductase (FNR) activity
Helianthus annuus, MapMan bin assignment (PLAZA 5.0)

Identifier: 1.1.5.2
Parent bin: Photosynthesis > photophosphorylation > linear electron flow
Child terms with annotated genes: Photosynthesis > photophosphorylation > linear electron flow > ferredoxin-NADP reductase (FNR) activity > ferredoxin-NADP oxidoreductase (2); Photosynthesis > photophosphorylation > linear electron flow > ferredoxin-NADP reductase (FNR) activity > FNR membrane-tethering (2); Photosynthesis > photophosphorylation > linear electron flow > ferredoxin-NADP reductase (FNR) activity > FNR-regulatory protein (LIR1) (1)

Photosynthesis > photophosphorylation > linear electron flow > ferredoxin-NADP reductase (FNR) activity > ferredoxin-NADP oxidoreductase (2):
HanXRQChr15g0485591 HanXRQChr16g0531381

Photosynthesis > photophosphorylation > linear electron flow > ferredoxin-NADP reductase (FNR) activity > FNR membrane-tethering (2):
HanXRQChr11g0353041, HanXRQChr16g0505051

Photosynthesis > photophosphorylation > linear electron flow > ferredoxin-NADP reductase (FNR) activity > FNR-regulatory protein (LIR1) (1):
HanXRQChr16g0499601
